Ubiquinone and other terpenoid-quinone biosynthesis in unclassified Muribaculaceae (metagenomic species pangenome msp_0684)
Subsystem of Gut microbiome atlas model msp_0684, a genome-scale metabolic model of unclassified Muribaculaceae (metagenomic species pangenome msp_0684). It holds 14 reactions.
The model file names no subsystems; reactions are grouped by the subsystem or pathway that their identifiers have in BiGG, VMH, KEGG or MetaCyc, so a group may be only a fragment of its pathway.

- 2-Oxoglutarate + L-Tyrosine <=> L-Glutamate + p-hydroxyphenylpyruvate in the cytosol. L-Tyrosine:2-oxoglutarate aminotransferase (EC 2.6.1.1, 2.6.1.1, 2.6.1.9, 2.6.1.5, 2.6.1.57, 2.6.1.9), no gene assigned.
- Chorismate <=> Isochorismate in the cytosol. Chorismate hydroxymutase (EC 5.4.4.2, 5.4.99.6), no gene assigned.
- 2-Oxoglutarate + H+ + Isochorismate => CO2 + 2-Succinyl-5-enolpyruvyl-6-hydroxy-3-cyclohexene-1-carboxylate in the cytosol. 2-succinyl-5-enolpyruvyl-6-hydroxy-3-cyclohexene-1-carboxylate (EC 2.2.1.9), no gene assigned.
- 2-Succinyl-5-enolpyruvyl-6-hydroxy-3-cyclohexene-1-carboxylate => Pyruvate + SHCHC in the cytosol. 2-succinyl-6-hydroxy-2,4-cyclohexadiene-1-carboxylate synthase (EC 4.2.99.20), no gene assigned.
- SHCHC => H2O + Succinylbenzoate in the cytosol. O-succinylbenzoate-CoA synthase (EC 4.2.1.-, 4.2.1.113), no gene assigned.
- ATP + CoA + H+ + Succinylbenzoate => PPi + AMP + Succinylbenzoyl-CoA in the cytosol. O-Succinylbenzoate:CoA ligase (AMP-forming) (EC 6.2.1.26), no gene assigned.
- H+ + Succinylbenzoyl-CoA => H2O + 1,4-Dihydroxy-2-naphthoyl-CoA in the cytosol. rxn05024 (EC 4.1.3.36), no gene assigned.
- S-Adenosyl-L-methionine + 2-Octaprenyl-6-hydroxyphenol => S-Adenosyl-homocysteine + H+ + 2-Octaprenyl-6-methoxyphenol in the cytosol. 2-octaprenyl-6-hydroxyphenol methylase (EC 2.1.1.64), no gene assigned.
- S-Adenosyl-L-methionine + 2-Octaprenyl-3-methyl-5-hydroxy-6-methoxy-1,4-benzoquinone <=> S-Adenosyl-homocysteine + Ubiquinone-8 in the cytosol. 3-demethylubiquinone-9 3-o-methyltransferase (EC 2.1.1.64), no gene assigned.
- S-Adenosyl-L-methionine + 3-Polyprenylcatechol <=> S-Adenosyl-homocysteine + 2-Polyprenyl-6-methoxyphenol in the cytosol. S-adenosyl-L-methionine:3-polyprenylcatechol 1-O-methyltransferase (EC 2.1.1.-), no gene assigned.
- S-Adenosyl-L-methionine + 2-Octaprenyl-6-methoxy-1,4-benzoquinone => S-Adenosyl-homocysteine + H+ + 2-Octaprenyl-3-methyl-6-methoxy-1,4-benzoquinone in the cytosol. rxn03397 (EC 2.1.1.-), no gene assigned.
- 1-4-Dihydroxy-2-naphthoate + Phytyl diphosphate => CO2 + PPi + H+ + Demethylphylloquinone in the cytosol. rxn04673 (EC 2.5.1.-), no gene assigned.
- S-Adenosyl-L-methionine + Demethylphylloquinone => S-Adenosyl-homocysteine + H+ + Vitamin K1 in the cytosol. rxn04674 (EC 2.1.1.-), no gene assigned.
- S-Adenosyl-L-methionine + H+ + 2dmmq7 => S-Adenosyl-homocysteine + mql7 in the cytosol. s-adenosylmethione:2-demethylmenaquinol methyltransferase (EC 2.1.1.-), no gene assigned.